Gut microbiome atlas model msp_0356: Selenocompound metabolism
Organism: unclassified Clostridiales 5 (metagenomic species pangenome msp_0356)
5 reactions.
The model file names no subsystems; reactions are grouped by the subsystem or pathway that their identifiers have in BiGG, VMH, KEGG or MetaCyc, so a group may be only a fragment of its pathway.

1. Selenomethionine methanethiol-lyase (deaminating), EC 4.4.1.11
   H2O + Selenomethionine ⇌ NH3 + 2-Oxobutyrate + Methaneselenol  (cytosol)

2. ATP:sulfate adenylyltransferase, EC 2.7.7.4
   ATP + Selenate ⇌ PPi + Adenylylselenate  (cytosol)

3. Selenocystathionine L-homocysteine-lyase (deaminating), EC 4.4.1.8
   H2O + Selenocystathionine → NH3 + Pyruvate + Selenohomocysteine  (cytosol)

4. Hydrogen selenide:NADP+ oxidoreductase, EC 1.8.1.-
   3 NADPH + 3 H+ + Selenite → 3 H2O + 3 NADP + Selenide  (cytosol)

5. ATP:selenide, water phosphotransferase, EC 2.7.9.3
   H2O + ATP + Selenide ⇌ Phosphate + AMP + 2 H+ + Selenophosphate  (cytosol)